Gut microbiome atlas model msp_1051: Sulfur metabolism
Organism: unclassified Gordonibacter (metagenomic species pangenome msp_1051)
3 reactions.
The model file names no subsystems; reactions are grouped by the subsystem or pathway that their identifiers have in BiGG, VMH, KEGG or MetaCyc, so a group may be only a fragment of its pathway.

1. 3'-Phospho-5'-adenylyl sulfate 3'(2')-phosphohydrolase, EC 3.1.3.7
   H2O + 3-phosphoadenylylsulfate → Phosphate + H+ + APS  (cytosol)

2. Sulfite:oxygen oxidoreductase, EC 1.8.3.1
   H2O + O2 + Sulfite → H2O2 + Sulfate + H+  (cytosol)

3. hydrogen-sulfide:NADP+ oxidoreductase, EC 1.8.1.2, 1.8.2.2
   3 NADPH + 4 H+ + Sulfite → 3 H2O + 3 NADP + H2S  (cytosol)